A KEGG organism pathway
Organism: Lysobacter antibioticus ATCC 29479 (Prokaryotes > Bacteria > other Gammaproteobacteria > Lysobacter)
The steps and any description are KEGG's general ones. This genome's genes are matched to them by orthology.

[Reaction sequence 1]
1) Phosphoenolpyruvate + D-Erythrose 4-phosphate => 2-Dehydro-3-deoxy-D-arabino-heptonate 7-phosphate. Phosphoenolpyruvate + D-Erythrose 4-phosphate + H2O <=> 2-Dehydro-3-deoxy-D-arabino-heptonate 7-phosphate + Orthophosphate (R01826, EC 2.5.1.54). Catalysed by 3-deoxy-7-phosphoheptulonate synthase: phzC (GLA29479_2368), GLA29479_3376.
2) 2-Dehydro-3-deoxy-D-arabino-heptonate 7-phosphate => 3-Dehydroquinate. 2-Dehydro-3-deoxy-D-arabino-heptonate 7-phosphate <=> 3-Dehydroquinate + Orthophosphate (R03083, EC 4.2.3.4). Catalysed by 3-dehydroquinate synthase: aroB (GLA29479_746).
3) 3-Dehydroquinate <=> 3-Dehydroshikimate. 3-Dehydroquinate <=> 3-Dehydroshikimate + H2O (R03084, EC 4.2.1.10). Catalysed by 3-dehydroquinate dehydratase II: GLA29479_2234, GLA29479_3658.
4) 3-Dehydroshikimate <=> Shikimate. Shikimate + NADP+ <=> 3-Dehydroshikimate + NADPH + H+ (R02413, EC 1.1.1.25). Catalysed by shikimate dehydrogenase: aroE (GLA29479_3246).
5) Shikimate => Shikimate 3-phosphate. ATP + Shikimate <=> ADP + Shikimate 3-phosphate (R02412, EC 2.7.1.71). Catalysed by shikimate kinase: GLA29479_745.
6) Shikimate 3-phosphate <=> 5-O-(1-Carboxyvinyl)-3-phosphoshikimate. Phosphoenolpyruvate + Shikimate 3-phosphate <=> Orthophosphate + 5-O-(1-Carboxyvinyl)-3-phosphoshikimate (R03460, EC 2.5.1.19). Catalysed by 3-phosphoshikimate 1-carboxyvinyltransferase: aroA (GLA29479_5131).
7) 5-O-(1-Carboxyvinyl)-3-phosphoshikimate => Chorismate. 5-O-(1-Carboxyvinyl)-3-phosphoshikimate <=> Chorismate + Orthophosphate (R01714, EC 4.2.3.5). Catalysed by chorismate synthase: aroC (GLA29479_184).

[Reaction sequence 2]
1) Chorismate => Anthranilate. Chorismate + Ammonia <=> Anthranilate + Pyruvate + H2O (R00985, EC 4.1.3.27). Catalysed by anthranilate synthase component I: trpE (GLA29479_2115); anthranilate synthase component II: trpG (GLA29479_2107). Alternatively: Chorismate + L-Glutamine <=> Anthranilate + Pyruvate + L-Glutamate (R00986, EC 4.1.3.27). Catalysed by anthranilate synthase component I: trpE; anthranilate synthase component II: trpG.
2) Anthranilate <=> N-(5-Phospho-D-ribosyl)anthranilate. N-(5-Phospho-D-ribosyl)anthranilate + Diphosphate <=> Anthranilate + 5-Phospho-alpha-D-ribose 1-diphosphate (R01073, EC 2.4.2.18). Catalysed by anthranilate phosphoribosyltransferase: trpD (GLA29479_2106).
3) N-(5-Phospho-D-ribosyl)anthranilate <=> 1-(2-Carboxyphenylamino)-1-deoxy-D-ribulose 5-phosphate (R03509, EC 5.3.1.24). Catalysed by phosphoribosylanthranilate isomerase: GLA29479_190.
4) 1-(2-Carboxyphenylamino)-1-deoxy-D-ribulose 5-phosphate <=> Indoleglycerol phosphate. 1-(2-Carboxyphenylamino)-1-deoxy-D-ribulose 5-phosphate <=> Indoleglycerol phosphate + CO2 + H2O (R03508, EC 4.1.1.48). Catalysed by indole-3-glycerol phosphate synthase: GLA29479_2104.
5) Indoleglycerol phosphate <=> L-Tryptophan. L-Serine + Indoleglycerol phosphate <=> L-Tryptophan + D-Glyceraldehyde 3-phosphate + H2O (R02722, EC 4.2.1.20). Catalysed by tryptophan synthase alpha chain: trpA (GLA29479_194); tryptophan synthase beta chain: trpB (GLA29479_192).

[Reaction sequence 3]
1) Chorismate <=> Prephenate (R01715, EC 5.4.99.5). Catalysed by chorismate mutase: GLA29479_2791; chorismate mutase / prephenate dehydratase: pheA (GLA29479_5133).
2) Prephenate => Phenylpyruvate. Prephenate <=> Phenylpyruvate + H2O + CO2 (R01373, EC 4.2.1.51). Catalysed by chorismate mutase / prephenate dehydratase: pheA.
3) Phenylpyruvate <=> L-Phenylalanine. L-Phenylalanine + 2-Oxoglutarate <=> Phenylpyruvate + L-Glutamate (R00694, EC 2.6.1.1, 2.6.1.9). Catalysed by aspartate aminotransferase: GLA29479_3364; histidinol-phosphate aminotransferase: hisC (GLA29479_5132), hisC (GLA29479_3649).

[Further reactions]
- 3-(4-Hydroxyphenyl)pyruvate <=> L-Tyrosine. L-Tyrosine + 2-Oxoglutarate <=> 3-(4-Hydroxyphenyl)pyruvate + L-Glutamate (R00734, EC 2.6.1.1, 2.6.1.9). Catalysed by aspartate aminotransferase: GLA29479_3364; histidinol-phosphate aminotransferase: hisC.
- L-Arogenate => L-Phenylalanine. L-Arogenate <=> L-Phenylalanine + H2O + CO2 (R00691, EC 4.2.1.51). Catalysed by chorismate mutase / prephenate dehydratase: pheA.
- Chorismate => 3-Hydroxybenzoate. Chorismate <=> 3-Hydroxybenzoate + Pyruvate (R10597, EC 4.1.3.45). Catalysed by chorismate lyase / 3-hydroxybenzoate synthase: xanB2 (GLA29479_4083).
- Indoleglycerol phosphate <=> Indole. Indoleglycerol phosphate <=> Indole + D-Glyceraldehyde 3-phosphate (R02340, EC 4.2.1.20). Catalysed by tryptophan synthase alpha chain: trpA; tryptophan synthase beta chain: trpB.
- Indole => L-Tryptophan. L-Serine + Indole <=> L-Tryptophan + H2O (R00674, EC 4.2.1.20). Catalysed by tryptophan synthase alpha chain: trpA; tryptophan synthase beta chain: trpB.
- L-Phenylalanine => L-Tyrosine. Tetrahydrobiopterin + L-Phenylalanine + Oxygen <=> Dihydrobiopterin + L-Tyrosine + H2O (R01795, EC 1.14.16.1). Catalysed by phenylalanine-4-hydroxylase: phhA (GLA29479_1318).

The pathway described above: Phenylalanine, tyrosine and tryptophan biosynthesis - Lysobacter antibioticus ATCC 29479
KEGG pathway laq00400
Class: Metabolism > Amino acid metabolism

[Modules complete in this genome]
- Shikimate pathway, phosphoenolpyruvate + erythrose-4P => chorismate (M00022)
- Tryptophan biosynthesis, chorismate => tryptophan (M00023)
